Riboflavin/FAD biosynthesis in Thermoanaerobacter italicus Ab9

Genome GCF_000025645.1 (Clostridia); 7 of 12 orthologous groups present.

- ribA, GTP cyclohydrolase II (COG0807; EC 3.5.4.25): THIT_RS00110 (WP_012994203.1, 396 aa)
  GTP + 4 H2O = 2,5-diamino-6-hydroxy-4-(5-phosphoribosylamino)-pyrimidine + formate + 2 phosphate + 3 H(+)
- RibD1, Diaminohydroxyphosphoribosylaminopyrimidine deaminase (COG0117; EC 3.5.4.26): THIT_RS00100 (WP_012994201.1, 360 aa)
  2,5-diamino-6-hydroxy-4-(5-phosphoribosylamino)-pyrimidine + H2O + H(+) = 5-amino-6-(5-phospho-D-ribosylamino)uracil + NH4(+)
- RibD2, 5-amino-6-(5-phosphoribosylamino)uracil reductase (COG1985; EC 1.1.1.193): THIT_RS00100 (WP_012994201.1, 360 aa)
  5-amino-6-(5-phospho-D-ribitylamino)uracil + NADP(+) = 5-amino-6-(5-phospho-D-ribosylamino)uracil + NADPH + H(+)
- RibB, 3,4-dihydroxy-2-butanone 4-phosphate synthase (COG0108; EC 4.1.99.12): THIT_RS00110 (WP_012994203.1, 396 aa)
  D-ribulose 5-phosphate = (2S)-2-hydroxy-3-oxobutyl phosphate + formate + H(+)
- RibE, 6,7-dimethyl-8-ribityllumazine synthase (COG0054; EC 2.5.1.78): THIT_RS00115 (WP_012994204.1, 154 aa)
  (2S)-2-hydroxy-3-oxobutyl phosphate + 5-amino-6-(D-ribitylamino)uracil = 6,7-dimethyl-8-(1-D-ribityl)lumazine + phosphate + 2 H2O + H(+)
- RibC, Riboflavin synthase (COG0307; EC 2.5.1.9): THIT_RS00105 (WP_012994202.1, 207 aa)
  2 6,7-dimethyl-8-(1-D-ribityl)lumazine + H(+) = 5-amino-6-(D-ribitylamino)uracil + riboflavin
- RibF1, FAD synthase (COG0196; EC 2.7.7.2): THIT_RS05895 (WP_012995241.1, 316 aa)
  FMN + ATP + H(+) = FAD + diphosphate
Not found in this genome: gch3 (COG2429), ArfB (COG1402), RibCA (COG1731), RifK (COG1339), RibL (COG0615)
